A KEGG organism pathway
Organism: Malaciobacter molluscorum (Prokaryotes > Bacteria > Campylobacterota > Malaciobacter)
Genes are placed on KEGG's reference pathway by orthology. The organism may not use every step.

Reaction sequence 1:
(1) Acetyl-CoA <=> Acetyl phosphate. Acetyl-CoA + Orthophosphate <=> CoA + Acetyl phosphate (R00230, EC 2.3.1.8). Catalysed by phosphate acetyltransferase: pta (AMOL_0534).
(2) Acetyl phosphate <=> Acetate. ATP + Acetate <=> ADP + Acetyl phosphate (R00315, EC 2.7.2.1). Catalysed by acetate kinase: ackA1 (AMOL_0533), ackA2 (AMOL_0535).

Further reactions:
* L-Glutamate => 2-Oxoglutarate. L-Glutamate + NAD+ + H2O <=> 2-Oxoglutarate + Ammonia + NADH + H+ (R00243, EC 1.4.1.2). Catalysed by glutamate dehydrogenase: gdh2 (AMOL_0912).

The pathway described above: Taurine and hypotaurine metabolism - Malaciobacter molluscorum
KEGG pathway amol00430
Class: Metabolism > Metabolism of other amino acids

Modules complete in this genome:
* Phosphate acetyltransferase-acetate kinase pathway, acetyl-CoA => acetate (M00579)
